IMP biosynthesis via salvage pathway in Acinetobacter equi

Class: Purine metabolism. Proteins placed by automatic annotation (unreviewed entries).

Sub-pathway: IMP from hypoxanthine
Step 1 of 1: hypoxanthine phosphoribosyltransferase (EC 2.4.2.8). Genes: AOY20_04020 (A0A0N9VZN7)
  GMP + diphosphate = guanine + 5-phospho-alpha-D-ribose 1-diphosphate [RHEA:25424]
  IMP + diphosphate = hypoxanthine + 5-phospho-alpha-D-ribose 1-diphosphate [RHEA:17973]
